L-arginine degradation via ADI pathway in Actinomadura darangshiensis

Class: Amino-acid degradation. Proteins placed by automatic annotation (unreviewed entries).

Sub-pathway: carbamoyl phosphate from L-arginine
Step 1 of 2: arginine deiminase (EC 3.5.3.6). Genes: arcA (E1293_04420, A0A4R5BU17)
  L-arginine + H2O = L-citrulline + NH4(+) [RHEA:19597]
